Pyrimidine biosynthesis in Beijerinckia indica sub indica ATCC 9039

Genome GCF_000019845.1 (Alphaproteobacteria); 9 of 10 orthologous groups present.

- PyrB, Asparta (COG0540; Hte carbamoyltransferase, catalytic subunit): BIND_RS17345 (WP_012386323.1, 317 aa)
- AllB, Dihydroorotase (COG0044; EC 3.5.2.3): BIND_RS03655 (WP_012383720.1, 440 aa), BIND_RS17350 (WP_012386324.1, 446 aa)
- PyrD, Dihydroorotate dehydrogenase (COG0167; EC 1.3.5.2): BIND_RS05420 (WP_244395967.1, 358 aa), BIND_RS12965 (WP_050763985.1, 156 aa)
- PyrE, Orotate phosphoribosyltransferase (COG0461; EC 2.4.2.10): BIND_RS10325 (WP_012385023.1, 232 aa)
- PyrF, Orotidine-5'-phosphate decarboxylase (COG0284; EC 4.1.1.23): BIND_RS00665 (WP_012383147.1, 251 aa)
- Adk, Adenylate kinase (COG0563; EC 2.7.4.3): BIND_RS06980 (WP_012384372.1, 193 aa), BIND_RS08710 (WP_012384705.1, 184 aa)
- PyrH, Uridylate kinase (COG0528; EC 2.7.4.22): BIND_RS01530 (WP_012383313.1, 252 aa), BIND_RS08580 (WP_012384681.1, 270 aa), BIND_RS08585 (WP_012384682.1, 277 aa)
- Ndk, Nucleoside diphosphate kinase (COG0105; EC 2.7.4.6): BIND_RS12305 (WP_012385395.1, 140 aa)
- PyrG, CTP synthase (UTP-ammonia lyase) (COG0504; EC 6.3.4.2): BIND_RS07370 (WP_012384448.1, 542 aa)
Not found in this genome: PyrC (COG0418)
